A KEGG organism pathway
Organism: Phaseolus vulgaris (common bean) (Eukaryotes > Plants > Eudicots > Pea family)
Projected from a reference pathway through KEGG orthologs, so not all of it need apply to this organism.

Reaction sequence 1:
1) Uracil <=> 5,6-Dihydrouracil. 5,6-Dihydrouracil + NADP+ <=> Uracil + NADPH + H+ (R00978, EC 1.3.1.2). Catalysed by dihydropyrimidine dehydrogenase (NADP+): PYD1 (137837917).
2) 5,6-Dihydrouracil <=> 3-Ureidopropionate. 5,6-Dihydrouracil + H2O <=> 3-Ureidopropionate (R02269, EC 3.5.2.2). Catalysed by dihydropyrimidinase: 137825668, 137832769.
3) 3-Ureidopropionate <=> beta-Alanine. 3-Ureidopropionate + H2O <=> beta-Alanine + CO2 + Ammonia (R00905, EC 3.5.1.6). Catalysed by beta-ureidopropionase: BETA-UP (137811890).
4) New starting compound: Thymine => (R)-5,6-Dihydrothymine. (R)-5,6-Dihydrothymine + NADP+ <=> Thymine + NADPH + H+ (R01415, EC 1.3.1.2). Catalysed by dihydropyrimidine dehydrogenase (NADP+): PYD1.
5) (R)-5,6-Dihydrothymine => (R)-3-Ureidoisobutyrate. (R)-5,6-Dihydrothymine + H2O <=> (R)-3-Ureidoisobutyrate (R03055, EC 3.5.2.2). Catalysed by dihydropyrimidinase: 137825668, 137832769.
6) (R)-3-Ureidoisobutyrate => (R)-3-Amino-2-methylpropanoate. (R)-3-Ureidoisobutyrate + H2O <=> (R)-3-Amino-2-methylpropanoate + CO2 + Ammonia (R04666, EC 3.5.1.6). Catalysed by beta-ureidopropionase: BETA-UP.

Reaction sequence 2:
1) Propanoyl-CoA <=> Propenoyl-CoA. Propanoyl-CoA + Oxygen <=> Propenoyl-CoA + Hydrogen peroxide (R12356, EC 1.3.3.6). Catalysed by acyl-CoA oxidase: 137808101, 137809511, 137810482, 137812304, 137818746, ACX4 (137819601).
2) Propenoyl-CoA <=> 3-Hydroxypropionyl-CoA. 3-Hydroxypropionyl-CoA <=> Propenoyl-CoA + H2O (R03045, EC 4.2.1.17). Catalysed by enoyl-CoA hydratase: ECHIA (137807019).
3) 3-Hydroxypropionyl-CoA <=> 3-Hydroxypropanoate. 3-Hydroxypropanoate + CoA <=> 3-Hydroxypropionyl-CoA + H2O (R03158, EC 3.1.2.4). Catalysed by 3-hydroxyisobutyryl-CoA hydrolase: 137812894, 137816702, 137818313, 137819098, 137831058, 137837796, 137837798.
4) 3-Hydroxypropanoate <=> 3-Oxopropanoate. 3-Hydroxypropanoate + NAD+ <=> 3-Oxopropanoate + NADH + H+ (R01608, EC 1.1.1.59). Catalysed by 3-hydroxyisobutyrate/3-hydroxypropionate dehydrogenase: 137832035.
5) 3-Oxopropanoate => Acetyl-CoA. 3-Oxopropanoate + CoA + NAD+ <=> Acetyl-CoA + CO2 + NADH + H+ (R00705, EC 1.2.1.18, 1.2.1.27). Catalysed by malonate-semialdehyde dehydrogenase (acetylating) / methylmalonate-semialdehyde dehydrogenase: ALDH6B2 (137811905). Alternatively: 3-Oxopropanoate + CoA + NADP+ <=> Acetyl-CoA + CO2 + NADPH + H+ (R00706, EC 1.2.1.18). Catalysed by malonate-semialdehyde dehydrogenase (acetylating) / methylmalonate-semialdehyde dehydrogenase: ALDH6B2.

Further reactions:
  beta-Alanine => Pantothenate. ATP + (R)-Pantoate + beta-Alanine <=> AMP + Diphosphate + Pantothenate (R02473, EC 6.3.2.1). Catalysed by pantoate--beta-alanine ligase: PANC (137830158).
  L-Aspartate => beta-Alanine. L-Aspartate <=> beta-Alanine + CO2 (R00489, EC 4.1.1.15). Catalysed by glutamate decarboxylase: 137811659, 137811660, 137811661, 137824287, GAD2 (137831656), 137837881, 137837884.
  Malonyl-CoA => Acetyl-CoA. Malonyl-CoA <=> Acetyl-CoA + CO2 (R00233, EC 4.1.1.9). Catalysed by malonyl-CoA decarboxylase: 137832199.
  Spermine => Spermidine + 3-Aminopropanal. Spermine + Oxygen + H2O <=> Spermidine + 3-Aminopropanal + Hydrogen peroxide (R09076, EC 1.5.3.16, 1.5.3.17). Catalysed by spermine oxidase: 137807231, 137821062; polyamine oxidase: PAO1 (137834766); polyamine oxidase: 137817662, 137823986, 137826003, 137831089, PAO4 (137831637).
  3-Aminopropanal => beta-Alanine. 3-Aminopropanal + NAD+ + H2O <=> beta-Alanine + NADH + H+ (R00904, EC 1.2.1.3). Catalysed by aldehyde dehydrogenase (NAD+): ALDH2B7 (137806472), ALDH22A1 (137807007), 137807854, ALDH3F1 (137808432), 137810632, 137812507, 137813526, 137817061, 137820566, 137821443, 137836791; aldehyde dehydrogenase family 7 member A1: ALDH7B4 (137821057).
  Spermidine => 1,3-Diaminopropane + 4-Aminobutyraldehyde. Spermidine + Oxygen + H2O <=> 1,3-Diaminopropane + 4-Aminobutyraldehyde + Hydrogen peroxide (R01914, EC 1.5.3.14). Catalysed by polyamine oxidase: PAO1.
  4-Aminobutyraldehyde => 4-Aminobutanoate. 4-Aminobutyraldehyde + NAD+ + H2O <=> 4-Aminobutanoate + NADH + H+ (R02549, EC 1.2.1.3). Catalysed by aldehyde dehydrogenase (NAD+): ALDH2B7, ALDH22A1, 137807854, ALDH3F1, 137810632, 137812507, 137813526, 137817061, 137820566, 137821443, 137836791; aldehyde dehydrogenase family 7 member A1: ALDH7B4.
  1,3-Diaminopropane => 3-Aminopropanal. 1,3-Diaminopropane + Oxygen + H2O <=> 3-Aminopropanal + Ammonia + Hydrogen peroxide (R03139, EC 1.4.3.21). Catalysed by primary-amine oxidase: 137806578, 137806948, 137807908, 137811347, 137820613, 137827701, 137828884, 137828995, AO1 (137829723), 137834767, 137834768.
  Spermidine => 3-Aminopropanal. Spermidine + Oxygen + H2O <=> Putrescine + 3-Aminopropanal + Hydrogen peroxide (R09077, EC 1.5.3.17). Catalysed by polyamine oxidase: 137817662, 137823986, 137826003, 137831089, PAO4.

Compounds on the reference map, across all species:
Acetyl-CoA; L-Aspartate; Malonyl-CoA; beta-Alanine; Propanoyl-CoA; Uracil; L-Histidine; 3-Oxopropanoate; Spermidine; 4-Aminobutanoate; Malonate; Carnosine; 5,6-Dihydrouracil; 4-Aminobutyraldehyde; Spermine; Propynoate; Pantothenate; Propenoyl-CoA; 1,3-Diaminopropane; 3-Hydroxypropanoate; N-Acetyl-beta-alanine; beta-Alanyl-N(pi)-methyl-L-histidine; beta-Alanyl-CoA; 3-Ureidopropionate; D-4'-Phosphopantothenate; Quinolinate; beta-Alanyl-L-arginine; beta-Alanyl-L-lysine; 3-Aminopropanal; 3-Hydroxypropionyl-CoA; beta-Nitropropanoate; 3-Aminopropiononitrile

This pathway is beta-Alanine metabolism - Phaseolus vulgaris (common bean).
KEGG pathway pvu00410
Class: Metabolism > Metabolism of other amino acids

Modules complete in this genome:
  Pyrimidine degradation, uracil => beta-alanine, thymine => 3-aminoisobutanoate (M00046)

Related pathways:
  Fatty acid biosynthesis; Pyrimidine metabolism; Alanine, aspartate and glutamate metabolism; Arginine and proline metabolism; Cyanoamino acid metabolism; Propanoate metabolism; Pantothenate and CoA biosynthesis
